Cytoskeleton > microfilament network > actin polymerisation > Arp2/3 actin polymerization initiation complex > ArpC4 component
Arabidopsis thaliana, MapMan bin assignment (Mercator4 X4, Ensembl Plants 39)

Identifier: 20.2.2.1.6
Parent bin: Cytoskeleton > microfilament network > actin polymerisation > Arp2/3 actin polymerization initiation complex

Genes assigned to this bin (1):
- ARPC4 (binding protein)
